Pentose phosphate pathway in Bifidobacterium adolescentis ATCC 15703

Class: Carbohydrate degradation. Proteins placed by automatic annotation (unreviewed entries).

Sub-pathway: D-glyceraldehyde 3-phosphate and beta-D-fructose 6-phosphate from D-ribose 5-phosphate and D-xylulose 5-phosphate (non-oxidative stage)
Step 2 of 3: transaldolase (EC 2.2.1.2). Genes: tal (BAD_0830, A1A1M8)
  D-sedoheptulose 7-phosphate + D-glyceraldehyde 3-phosphate = D-erythrose 4-phosphate + beta-D-fructose 6-phosphate [RHEA:17053]

Sub-pathway: D-ribulose 5-phosphate from D-glucose 6-phosphate (oxidative stage)
Step 1 of 3: glucose-6-phosphate dehydrogenase (NADP(+)) (EC 1.1.1.49); glucose-6-phosphate dehydrogenase [NAD(P)(+)] (EC 1.1.1.363). Genes: zwf2 (BAD_0631, A1A129)
  D-glucose 6-phosphate + NADP(+) = 6-phospho-D-glucono-1,5-lactone + NADPH + H(+) [RHEA:15841]
Step 2 of 3: 6-phosphogluconolactonase (EC 3.1.1.31). Genes: pgl (BAD_0629, A1A127)
  6-phospho-D-glucono-1,5-lactone + H2O = 6-phospho-D-gluconate + H(+) [RHEA:12556]
Step 3 of 3: phosphogluconate dehydrogenase (NADP(+)-dependent, decarboxylating) (EC 1.1.1.44). Genes: gnt (BAD_0628, A1A126)
  6-phospho-D-gluconate + NADP(+) = D-ribulose 5-phosphate + CO2 + NADPH [RHEA:10116]
